Organism: Lolium perenne
Source: MapMan bin assignment (PLAZA 5.0)

Genes assigned to this bin (1):
- V3.Lp_chr4_0G780

MapMan bin: RNA processing > pre-mRNA splicing > U2-type-intron-specific major spliceosome > U2 small nuclear ribonucleoprotein particle (snRNP) > protein factor (U2A)
Identifier: 16.2.1.2.1
Parent bin: RNA processing > pre-mRNA splicing > U2-type-intron-specific major spliceosome > U2 small nuclear ribonucleoprotein particle (snRNP)
